A KEGG organism pathway
Organism: Thiocapsa sp. M50B4 (Prokaryotes > Bacteria > other Gammaproteobacteria > Thiocapsa)
Genes are placed on KEGG's reference pathway by orthology. The organism may not use every step.

[Reactions]
  L-Leucine <=> 4-Methyl-2-oxopentanoate. L-Leucine + 2-Oxoglutarate <=> 4-Methyl-2-oxopentanoate + L-Glutamate (R01090, EC 2.6.1.42). Catalysed by branched-chain amino acid aminotransferase: KFB96_18645.
  Enzyme N6-(dihydrolipoyl)lysine => Enzyme N6-(lipoyl)lysine. Enzyme N6-(dihydrolipoyl)lysine + NAD+ <=> Enzyme N6-(lipoyl)lysine + NADH + H+ (R07618, EC 1.8.1.4). Catalysed by dihydrolipoyl dehydrogenase: lpdA (KFB96_00925).
  Acetyl-CoA <=> Acetoacetyl-CoA. 2 Acetyl-CoA <=> CoA + Acetoacetyl-CoA (R00238, EC 2.3.1.9). Catalysed by acetyl-CoA C-acetyltransferase: KFB96_18375.
  (S)-3-Hydroxyisobutyrate <=> (S)-Methylmalonate semialdehyde. (S)-3-Hydroxyisobutyrate + NAD+ <=> (S)-Methylmalonate semialdehyde + NADH + H+ (R05066, EC 1.1.1.31). Catalysed by 3-hydroxyisobutyrate dehydrogenase: KFB96_16390.
  L-Valine <=> 3-Methyl-2-oxobutanoic acid. L-Valine + 2-Oxoglutarate <=> 3-Methyl-2-oxobutanoic acid + L-Glutamate (R01214, EC 2.6.1.42). Catalysed by branched-chain amino acid aminotransferase: KFB96_18645.
  L-Isoleucine <=> (S)-3-Methyl-2-oxopentanoic acid. L-Isoleucine + 2-Oxoglutarate <=> (S)-3-Methyl-2-oxopentanoic acid + L-Glutamate (R02199, EC 2.6.1.42). Catalysed by branched-chain amino acid aminotransferase: KFB96_18645.

Name of this pathway: Valine, leucine and isoleucine degradation - Thiocapsa sp. M50B4
KEGG pathway thim00280
Class: Metabolism > Amino acid metabolism
